One subsystem of 1307443.5 (emmamglass/PATHGENN), a genome-scale metabolic model of Fusobacterium hwasookii ChDC F206: 9 reactions and 8 genes.
The model file names no subsystems; reactions are grouped by the subsystem or pathway that their identifiers have in BiGG, VMH, KEGG or MetaCyc, so a group may be only a fragment of its pathway.
Gene identifiers with a prefix, such as fhw:RN87_00375, appear to be sequence matches in KEGG and can belong to other species.

- D-Lysine <=> 2,5-Diaminohexanoate in the cytosol. D-2,6-Diaminohexanoic acid 5,6-aminomutase (EC 5.4.3.4), encoded by fhw:RN87_00375 or fhw:RN87_00380.
- H2O + NAD + 2,5-Diaminohexanoate <=> 2-Amino-5-oxohexanoate + NADH + NH3 + H+ in the cytosol. 2,5-Diaminohexanoate:NAD+ oxidoreductase (deaminating) (EC 1.4.1.12), encoded by fhw:RN87_08680.
- H2O + NADP + 2,5-Diaminohexanoate <=> NADPH + NH3 + H+ + 2-Amino-5-oxohexanoate in the cytosol. 2,5-Diaminohexanoate:NADP+ oxidoreductase (deaminating) (EC 1.4.1.12), encoded by fhw:RN87_08680.
- L-Lysine <=> L-beta-Lysine in the cytosol. L-Lysine 2,3-aminomutase (EC 5.4.3.2), encoded by fhw:RN87_00395.
- L-beta-Lysine <=> (3S,5S)-3,5-Diaminocaproate in the cytosol. (3S)-3,6-Diaminohexanoate 5,6-aminomutase (EC 5.4.3.3), encoded by fhw:RN87_00375 or fhw:RN87_00380.
- H2O + NAD + (3S,5S)-3,5-Diaminocaproate <=> (S)-5-Amino-3-oxohexanoate + NADH + NH3 + H+ in the cytosol. L-erythro-3,5-diaminohexanoate:NAD+ oxidoreductase (deaminating) (EC 1.4.1.11), encoded by fpd:CTM68_06730.
- Acetyl-CoA + (S)-5-Amino-3-oxohexanoate => Acetoacetate + L-3-Aminobutyryl-CoA in the cytosol. rxn40325_c, no gene assigned.
- Acetoacetate + Butyryl-CoA <=> Butyrate + Acetoacetyl-CoA in the cytosol. Butanoyl-CoA:acetoacetate CoA-transferase (EC 2.8.3.9), encoded by fhw:RN87_00350 or fhw:RN87_00345.
- L-3-Aminobutyryl-CoA => NH3 + Crotonyl-CoA in the cytosol. L-3-Aminobutyryl-CoA ammonia-lyase (EC 4.3.1.14), encoded by fnu:FN1869.

Subsystem: Lysine degradation